Rlim
Organism: Mus musculus (translated from human by orthology)
Identifier: Q9WTV7
Protein name: E3 ubiquitin-protein ligase RLIM

Regulation collected from pathway and interaction resources:
- Limk1 (LIM domain kinase 1) acts on Rlim [HPRD, PhosphoPoint; PMID 10431247]
- Nanog (Homeobox protein NANOG) induces transcription of Rlim [NTNU.Curated; PMID 21544581]
- Pou5f1 (POU domain, class 5, transcription factor 1) induces transcription of Rlim [ExTRI, NTNU.Curated; PMID 21544581]
- Sox2 induces transcription of Rlim [ExTRI, NTNU.Curated; PMID 21544581]
- Sp1 induces transcription of Rlim [ExTRI, SIGNOR; PMID 23650532]
- Tp53 (Cellular tumor antigen p53) represses transcription of Rlim [ExTRI, SIGNOR; PMID 23650532]
- Binding partners, no direction known: Lhx3 [HPRD, SPIKE; PMID 10431247, 11882901]; Lmo2 [DOMINO, HPRD, SPIKE; PMID 11882901, 10431247, 16189514]; Ube2d1 [BioGRID, HINT, Lit-BM-17, SPIKE; PMID 22596162, 19164295, 26926424, 30413534, 19549727]; Ube2d2 [HINT, SPIKE; PMID 32416094, 36114200, 19549727]; Ube2e1 [HINT, SPIKE; PMID 29235476, 19549727]; Ube2e2 [HINT, Lit-BM-17; PMID 32416094, 18073335, 19549727]